Organism: Zea mays CML277
Source: MaizeGDB_E2P2_CML277 E2P2 pathway table (computationally predicted pathway/genome database)
The source copy stores no step order; order and directions below are inferred from shared metabolites.

Steps:
1. indolylmethylisothiocyanate + glutathione => indol-3-ylmethylisothiocyanate-glutathione (EC 2.5.1.18)
   enzyme: glutathione transferase, encoded by Zm00024ab003000, Zm00024ab003010, Zm00024ab003020, Zm00024ab003030, Zm00024ab003170, Zm00024ab021870, Zm00024ab021890, Zm00024ab021900, Zm00024ab021910, Zm00024ab021930, Zm00024ab021940, Zm00024ab021950, Zm00024ab021960, Zm00024ab021990, Zm00024ab022010, Zm00024ab022690, Zm00024ab022700, Zm00024ab022740, Zm00024ab022760, Zm00024ab033490, Zm00024ab043150, Zm00024ab048860, Zm00024ab051330, Zm00024ab052630, Zm00024ab055650, Zm00024ab060730, Zm00024ab066370, Zm00024ab067180, Zm00024ab083660, Zm00024ab086630, Zm00024ab087060, Zm00024ab099840, Zm00024ab104540, Zm00024ab115910, Zm00024ab131720, Zm00024ab134030, Zm00024ab140890, Zm00024ab142530, Zm00024ab143710, Zm00024ab143730, Zm00024ab143740, Zm00024ab143750, Zm00024ab143760, Zm00024ab143780, Zm00024ab143790, Zm00024ab143800, Zm00024ab143810, Zm00024ab144850, Zm00024ab145600, Zm00024ab147230, Zm00024ab154710, Zm00024ab157080, Zm00024ab158840, Zm00024ab159580, Zm00024ab165190, Zm00024ab170360, Zm00024ab170400, Zm00024ab176540, Zm00024ab179450, Zm00024ab186230, Zm00024ab194420, Zm00024ab197960, Zm00024ab198990, Zm00024ab201090, Zm00024ab208300, Zm00024ab208600, Zm00024ab222020, Zm00024ab222030, Zm00024ab226550, Zm00024ab244330, Zm00024ab248320, Zm00024ab260650, Zm00024ab261110, Zm00024ab261130, Zm00024ab271140, Zm00024ab279060, Zm00024ab282450, Zm00024ab282530, Zm00024ab285100, Zm00024ab286260, Zm00024ab286660, Zm00024ab289720, Zm00024ab293400, Zm00024ab294430, Zm00024ab305590, Zm00024ab322310, Zm00024ab327890, Zm00024ab327900, Zm00024ab335880, Zm00024ab341300, Zm00024ab352780, Zm00024ab363220, Zm00024ab364260, Zm00024ab364660, Zm00024ab365620, Zm00024ab370230, Zm00024ab378410, Zm00024ab385750, Zm00024ab393250, Zm00024ab401880, Zm00024ab404880, Zm00024ab411350, Zm00024ab411360, Zm00024ab413460, Zm00024ab413470, Zm00024ab415560, Zm00024ab420470, Zm00024ab423210, Zm00024ab427990, Zm00024ab429120, Zm00024ab443450
2. indol-3-ylmethylisothiocyanate-[γ-Glu-Cys} + H2O => indol-3-ylmethylisothiocyanate-L-cysteine + L-glutamate (EC 3.4.19.13)
   enzyme: glutathione gamma-glutamate hydrolase, encoded by Zm00024ab082230, Zm00024ab343030, Zm00024ab344730

Genes (114): Zm00024ab003000, Zm00024ab003010, Zm00024ab003020, Zm00024ab003030, Zm00024ab003170, Zm00024ab021870, Zm00024ab021890, Zm00024ab021900, Zm00024ab021910, Zm00024ab021930, Zm00024ab021940, Zm00024ab021950, Zm00024ab021960, Zm00024ab021990, Zm00024ab022010, Zm00024ab022690, Zm00024ab022700, Zm00024ab022740, Zm00024ab022760, Zm00024ab033490, Zm00024ab043150, Zm00024ab048860, Zm00024ab051330, Zm00024ab052630, Zm00024ab055650, Zm00024ab060730, Zm00024ab066370, Zm00024ab067180, Zm00024ab083660, Zm00024ab086630, Zm00024ab087060, Zm00024ab099840, Zm00024ab104540, Zm00024ab115910, Zm00024ab131720, Zm00024ab134030, Zm00024ab140890, Zm00024ab142530, Zm00024ab143710, Zm00024ab143730, Zm00024ab143740, Zm00024ab143750, Zm00024ab143760, Zm00024ab143780, Zm00024ab143790, Zm00024ab143800, Zm00024ab143810, Zm00024ab144850, Zm00024ab145600, Zm00024ab147230, Zm00024ab154710, Zm00024ab157080, Zm00024ab158840, Zm00024ab159580, Zm00024ab165190, Zm00024ab170360, Zm00024ab170400, Zm00024ab176540, Zm00024ab179450, Zm00024ab186230, Zm00024ab194420, Zm00024ab197960, Zm00024ab198990, Zm00024ab201090, Zm00024ab208300, Zm00024ab208600, Zm00024ab222020, Zm00024ab222030, Zm00024ab226550, Zm00024ab244330, Zm00024ab248320, Zm00024ab260650, Zm00024ab261110, Zm00024ab261130, Zm00024ab271140, Zm00024ab279060, Zm00024ab282450, Zm00024ab282530, Zm00024ab285100, Zm00024ab286260, Zm00024ab286660, Zm00024ab289720, Zm00024ab293400, Zm00024ab294430, Zm00024ab305590, Zm00024ab322310, Zm00024ab327890, Zm00024ab327900, Zm00024ab335880, Zm00024ab341300, Zm00024ab352780, Zm00024ab363220, Zm00024ab364260, Zm00024ab364660, Zm00024ab365620, Zm00024ab370230, Zm00024ab378410, Zm00024ab385750, Zm00024ab393250, Zm00024ab401880, Zm00024ab404880, Zm00024ab411350, Zm00024ab411360, Zm00024ab413460, Zm00024ab413470, Zm00024ab415560, Zm00024ab420470, Zm00024ab423210, Zm00024ab427990, Zm00024ab429120, Zm00024ab443450, Zm00024ab082230, Zm00024ab343030, Zm00024ab344730

This is the pathway indole glucosinolate activation (intact plant cell)

Identifier: PWYQT-4477
Synonyms: indole glucosinolate breakdown (intact plant cell); indole glucosinolate breakdown (the PEN2 pathway); glucosinolate activation; glucosinolate degradation
Pathway class: Glucosinolate Activation
Evidence in the reference record: experimental
References: PMID 19095900

Summary (from the reference record of this pathway):
Glucosinolates are beta-thio-glucosides. They are found prominently in the order Capparales, which includes cabbage, mustard, oilseed rape, broccoli, and the model plant Arabidopsis. In addition to be responsible for the typical sharp taste and odor of many glucosinolate-producing plants, glucosinolates play an important role in plant defense. In plant herbivore defense, upon insect chewing on the plant tissues, glucosinolates are hydrolyzed and broken down to toxic compounds by the myrosinase (beta-thioglucoside glucohydrolase) system. In this process, bioactive isothiocyanate, simple nitrile and epithionitrile are produced from aliphatic glucosinolates, whereas, only isothiocyante and simple nitrile are produced from indole glucosinolates [PMID 18346197]. Additionally, indole glucosinolates can be hydrolyzed in vivo in living plant cells by the specific myrosinase PEN2-dependent pathway. The hydrolysis products in the PEN2- pathway are different from the insect chewing induced indole glucosinolate degradation indole glucosinolate breakdown (insect chewing induced), and are found bioactive in broad-spectrum antifungal defense [PMID 19095900].
